Malonyl-CoA biosynthesis in Streptomyces subrutilus

Class: Lipid metabolism. Proteins placed by automatic annotation (unreviewed entries).

Sub-pathway: malonyl-CoA from acetyl-CoA
Step 1 of 1: acetyl-CoA carboxytransferase (EC 2.1.3.15). Genes: BGK67_11540 (A0A1E5PQR7), CP968_22785 (A0A5P2UNJ1)
  N(6)-carboxybiotinyl-L-lysyl-[protein] + acetyl-CoA = N(6)-biotinyl-L-lysyl-[protein] + malonyl-CoA [RHEA:54728]
